Lipid metabolism > lipid A biosynthesis > UDP-3-O-acyl N-acetylglucosamine deacetylase (LpxC)
Helianthus annuus, MapMan bin assignment (PLAZA 5.0)

Identifier: 5.6.2
Parent bin: Lipid metabolism > lipid A biosynthesis

Genes assigned to this bin (1):
- HanXRQChr15g0476731
